L-leucine biosynthesis in Hymenobacter amundsenii

Class: Amino-acid biosynthesis. Proteins placed by automatic annotation (unreviewed entries).

Sub-pathway: L-leucine from 3-methyl-2-oxobutanoate
Step 4 of 4: branched-chain-amino-acid transaminase (EC 2.6.1.42). Genes: CDA63_06460 (A0A246FM93)
  L-isoleucine + 2-oxoglutarate = (S)-3-methyl-2-oxopentanoate + L-glutamate [RHEA:24801]
  L-valine + 2-oxoglutarate = 3-methyl-2-oxobutanoate + L-glutamate [RHEA:24813]
  L-leucine + 2-oxoglutarate = 4-methyl-2-oxopentanoate + L-glutamate [RHEA:18321]
